Phenylalanine metabolism - Sphaerodactylus townsendi (Townsend's least gecko)
KEGG pathway stow00360
Organism: Sphaerodactylus townsendi (Townsend's least gecko) (Eukaryotes > Animals > Reptiles > Squamata)
Derived from the reference map by orthology, which does not show that the pathway is active here.
Class: Metabolism > Amino acid metabolism

Reactions:
* Phenylpyruvate <=> L-Phenylalanine. L-Phenylalanine + 2-Oxoglutarate <=> Phenylpyruvate + L-Glutamate (R00694, EC 2.6.1.1, 2.6.1.5). Catalysed by tyrosine aminotransferase: TAT (125443674); aspartate aminotransferase, cytoplasmic: GOT1 (125438342), 125438461, GOT1L1 (125442033); aspartate aminotransferase, mitochondrial: GOT2 (125443492).
* Phenylpyruvate => 2-Hydroxyphenylacetate. Phenylpyruvate + Oxygen <=> 2-Hydroxyphenylacetate + CO2 (R01372, EC 1.13.11.27). Catalysed by 4-hydroxyphenylpyruvate dioxygenase: HPD (125442811).
* Phenylacetaldehyde <=> Phenylacetic acid. Phenylacetaldehyde + NAD+ + H2O <=> Phenylacetic acid + NADH + H+ (R02536, EC 1.2.1.5). Catalysed by aldehyde dehydrogenase (NAD(P)+): 125426715, 125426805, ALDH3B1 (125427262).
* Phenylacetaldehyde <=> Phenylacetic acid. Phenylacetaldehyde + NADP+ + H2O <=> Phenylacetic acid + NADPH + H+ (R02537, EC 1.2.1.5). Catalysed by aldehyde dehydrogenase (NAD(P)+): 125426715, 125426805, ALDH3B1.
* Phenylpyruvate <=> 2-Hydroxy-3-phenylpropenoate (R01378, EC 5.3.2.1). Catalysed by phenylpyruvate tautomerase: MIF (125442358).
* L-Phenylalanine => Phenylpyruvate. L-Phenylalanine + H2O + Oxygen <=> Phenylpyruvate + Ammonia + Hydrogen peroxide (R00689, EC 1.4.3.2). Catalysed by L-amino-acid oxidase: IL4I1 (125427720).
* L-Phenylalanine => Phenethylamine. L-Phenylalanine <=> Phenethylamine + CO2 (R00699, EC 4.1.1.28). Catalysed by aromatic-L-amino-acid/L-tryptophan decarboxylase: DDC (125441286).
* Phenethylamine <=> Phenylacetaldehyde. Phenethylamine + Oxygen + H2O <=> Phenylacetaldehyde + Ammonia + Hydrogen peroxide (R02613, EC 1.4.3.21, 1.4.3.4). Catalysed by monoamine oxidase: 125430858, 125431848; primary-amine oxidase: 125444856, 125444857, 125444858, 125445251.
* L-Phenylalanine => L-Tyrosine. Tetrahydrobiopterin + L-Phenylalanine + Oxygen <=> Dihydrobiopterin + L-Tyrosine + H2O (R01795, EC 1.14.16.1). Catalysed by phenylalanine-4-hydroxylase: PAH (125435871).
